Thyroid hormone biosynthesis in Callorhinus ursinus

Class: Hormone biosynthesis. Proteins placed by automatic annotation (unreviewed entries).

Member: NAD(P)H oxidase (H2O2-forming) (EC 1.6.3.1). Genes: DUOX2 (A0A3Q7Q1W9), DUOX1 (A0A3Q7QCL4)
  NADPH + O2 + H(+) = H2O2 + NADP(+) [RHEA:11260]
  NADH + O2 + H(+) = H2O2 + NAD(+) [RHEA:11264]
